EMBL GEMs Anaerobacillus alkalilacustris DSM 18345: Transport, Outer Membrane
Organism: Anaerobacillus alkalilacustris DSM 18345
12 reactions and 2 genes.
The model file names no subsystems; reactions are grouped by the subsystem or pathway that their identifiers have in BiGG, VMH, KEGG or MetaCyc, so a group may be only a fragment of its pathway.

1. 3-methylbutanoic acid transport via diffusion (extracellular to periplasm) (3MBtex)
   3-Methylbutanoic acid [extracellular space] <=> 3-Methylbutanoic acid [periplasm]
   Genes: WP_071310117.1

2. 3OXOADPt LPAREN ex RPAREN (3OXOADPt_ex)
   3-Oxoadipate [extracellular space] <=> 3-Oxoadipate [periplasm]

3. 4-hydroxybenzaldehyde transport via diffusion (extracellular to periplasm) (4HBALDtex)
   4-Hydroxybenzaldehyde [extracellular space] <=> 4-Hydroxybenzaldehyde [periplasm]
   Genes: WP_071310117.1

4. 4-Hydroxybenzoate transport (extracellular) (4HBZtex)
   4-Hydroxybenzoate [extracellular space] <=> 4-Hydroxybenzoate [periplasm]
   Genes: WP_071310117.1

5. Arsenate transporter (extracellular to periplasm) (ASO4tex)
   Arsenate [extracellular space] <=> Arsenate [periplasm]
   Genes: WP_071310117.1

6. Benzaldehyde transport via diffusion (Extra-organism to periplasm) (BZALtex)
   Benzaldehyde [periplasm] <=> Benzaldehyde [extracellular space]
   Genes: WP_071310117.1

7. Guanine transport via diffusion (extracellular to periplasm) (GUAtex)
   Guanine [extracellular space] <=> Guanine [periplasm]
   Genes: WP_071310117.1

8. Hexadecenoate transport via facilitated irreversible diffusion (extracellular to periplasm) (HDCEAtexi)
   Hexadecenoate (n-C16:1) [extracellular space] => Hexadecenoate (n-C16:1) [periplasm]

9. 4-hydroxyphenylacetate transport via diffusion (extracellular to periplasm) (HPAtex)
   4-Hydroxyphenylacetate [extracellular space] <=> 4-Hydroxyphenylacetate [periplasm]
   Genes: WP_071309270.1

10. Oxalate:Formate antiporter (extracellular to periplasm) (OXFOtex)
   Oxalate [extracellular space] <=> Oxalate [periplasm]
   Genes: WP_071310117.1

11. Protoheme transport irreversible out via diffusion (periplasm to extracellular) (PHEMEtiex)
   Protoheme [periplasm] => Protoheme [extracellular space]

12. Toluene  outer membrane porin transport (TOLtex)
   Toluene [extracellular space] <=> Toluene [periplasm]
   Genes: WP_071310117.1

Genes: WP_071310117.1, WP_071309270.1